Organism: Lentibacillus cibarius. Proteins placed by automatic annotation (unreviewed entries).

Sub-pathway: acetyl-CoA from myo-inositol
Step 7 of 7: methylmalonate-semialdehyde dehydrogenase (CoA acylating) (EC 1.2.1.27). Genes: iolA (FH966_10405, A0A549YJK7)
  2-methyl-3-oxopropanoate + NAD(+) + CoA + H2O = propanoyl-CoA + hydrogencarbonate + NADH + H(+) [RHEA:20804]
  3-oxopropanoate + NAD(+) + CoA + H2O = hydrogencarbonate + acetyl-CoA + NADH + H(+) [RHEA:76615]
Step 7 of 7: methylmalonate-semialdehyde dehydrogenase (CoA acylating) (EC 1.2.1.27). Genes: iolA (FH966_10340, A0A549YJI8)
  3-oxopropanoate + NAD(+) + CoA + H2O = hydrogencarbonate + acetyl-CoA + NADH + H(+) [RHEA:76615]
  2-methyl-3-oxopropanoate + NAD(+) + CoA + H2O = propanoyl-CoA + hydrogencarbonate + NADH + H(+) [RHEA:20804]

Pathway: myo-inositol degradation into acetyl-CoA (polyol metabolism) in Lentibacillus cibarius.
